Polypeptide chain elongation in Allopontixanthobacter confluentis

Class: Protein biosynthesis. Proteins placed by automatic annotation (unreviewed entries).

Other members. Genes: efp (GRI44_04145, A0A6L7GG56)
